Methylglyoxal degradation in Pelagerythrobacter marensis

Class: Secondary metabolite metabolism. Proteins placed by automatic annotation (unreviewed entries).

Sub-pathway: (R)-lactate from methylglyoxal
Step 2 of 2: hydroxyacylglutathione hydrolase (EC 3.1.2.6). Genes: gloB (AM2010_632, A0A0G3X671)
  an S-(2-hydroxyacyl)glutathione + H2O = a 2-hydroxy carboxylate + glutathione + H(+) [RHEA:21864]
